XMP biosynthesis via de novo pathway in Bartonella tamiae Th239

Class: Purine metabolism. Proteins placed by automatic annotation (unreviewed entries).

Sub-pathway: XMP from IMP
Step 1 of 1: IMP dehydrogenase (EC 1.1.1.205). Genes: guaB (ME5_00827, J0QWP6)
  IMP + NAD(+) + H2O = XMP + NADH + H(+) [RHEA:11708]
